Organism: Saccharococcus thermophilus. Proteins placed by automatic annotation (unreviewed entries).

Sub-pathway: CTP from cytidine
Step 1 of 3: uridine/cytidine kinase (EC 2.7.1.48). Genes: udk (BDD39_002029, A0A846MGT1)
  cytidine + ATP = CMP + ADP + H(+) [RHEA:24674]
  uridine + ATP = UMP + ADP + H(+) [RHEA:16825]

Pathway: CTP biosynthesis via salvage pathway (pyrimidine metabolism) in Saccharococcus thermophilus.
